A KEGG organism pathway
Organism: Acetobacter persici (Prokaryotes > Bacteria > Alphaproteobacteria > Acetobacter)
Genes are placed on KEGG's reference pathway by orthology. The organism may not use every step.

## Reactions
- (R)-2-Methylmalate <=> 2-Methylmaleate. (R)-2-Methylmalate <=> 2-Methylmaleate + H2O (R03896, EC 4.2.1.35). Catalysed by 3-isopropylmalate/(R)-2-methylmalate dehydratase small subunit: A0U91_13370.
- 2-Methylmaleate <=> D-erythro-3-Methylmalate. 2-Methylmaleate + H2O <=> D-erythro-3-Methylmalate (R03898, EC 4.2.1.35). Catalysed by 3-isopropylmalate/(R)-2-methylmalate dehydratase small subunit: A0U91_13370.
- D-erythro-3-Methylmalate <=> 2-Oxobutanoate. 2-Oxobutanoate + CO2 + NADH + H+ <=> D-erythro-3-Methylmalate + NAD+ (R00994, EC 1.1.1.85). Catalysed by 3-isopropylmalate dehydrogenase: A0U91_13375.
- Pyruvate => (S)-2-Acetolactate. (S)-2-Acetolactate + CO2 <=> 2 Pyruvate (R00226, EC 2.2.1.6). Catalysed by acetolactate synthase I/II/III large subunit: A0U91_06115, A0U91_12435; acetolactate synthase I/III small subunit: A0U91_12440.
- (S)-2-Acetolactate => (R)-Acetoin. (S)-2-Acetolactate <=> (R)-Acetoin + CO2 (R02948, EC 4.1.1.5). Catalysed by acetolactate decarboxylase: A0U91_06120.

The pathway described above: C5-Branched dibasic acid metabolism - Acetobacter persici
KEGG pathway aper00660
Class: Metabolism > Carbohydrate metabolism
